Organism: Thiolapillus brandeum Hiromi 1, genome GCF_000828615.1 (Gammaproteobacteria); 5 of 24 orthologous groups of one pathway present.

- CysG, Uroporphyrinogen-III C-methyltransferase (COG0007; EC 2.1.1.107): TBH_RS12535 (WP_041068855.1, 480 aa)
- CobF, Precorrin-2 methylase (COG2243; EC 2.1.1.130): TBH_RS06120 (WP_041066584.1, 262 aa)
- CobB, Cobyrinic acid a,c-diamide synthase (COG1797; EC 6.3.5.9;EC6.3.5.11): TBH_RS12625 (WP_041071247.1, 462 aa)
- PduO, Cob(II)alamin adenosyltransferase (COG2096; EC 2.5.1.17): TBH_RS05555 (WP_041066357.1, 180 aa)
- SirB, Sirohydrochlorin ferrochelatase (COG2138; EC 4.99.1.3): TBH_RS12590 (WP_041068879.1, 130 aa)
Not found in this genome: CobJ (COG1010), CobM (COG2875), CobK (COG2099), CobL (COG2241), CobL (COG2242), CobH (COG2082), CobN (COG1429), CobT2 (COG4547), BtuR (COG2109), CobQ (COG1492), CbiB (COG1270), CobY (COG2266), CobU (COG2087), CobS (COG0368), CbiK (COG4822), CbiG (COG2073), CbiD (COG1903), CobT (COG2038), CbiZ (COG1865)

Pathway or system: Cobalamine/B12 biosynthesis.
